Organism: Chryseobacterium taiwanense. Proteins placed by automatic annotation (unreviewed entries).

Other members. Genes: RM51_02155 (A0A0B4DDM0)

Pathway: L-phenylalanine degradation (amino-acid degradation) in Chryseobacterium taiwanense.
